Polypeptide chain elongation in Pseudogemmobacter humi

Class: Protein biosynthesis. Proteins placed by automatic annotation (unreviewed entries).

Other members. Genes: efp (XINFAN_03298, A0A3P5XBL9)
